Siroheme biosynthesis in Neisseria brasiliensis

Class: Porphyrin-containing compound metabolism. Proteins placed by automatic annotation (unreviewed entries).

Sub-pathway: precorrin-2 from uroporphyrinogen III
Step 1 of 1: uroporphyrinogen-III C-methyltransferase (EC 2.1.1.107); sirohydrochlorin ferrochelatase (EC 4.99.1.4); precorrin-2 dehydrogenase (EC 1.3.1.76). Genes: cobA (GJU80_00055, A0A7X2KWT4)
  uroporphyrinogen III + 2 S-adenosyl-L-methionine = precorrin-2 + 2 S-adenosyl-L-homocysteine + H(+) [RHEA:32459]
  siroheme + 2 H(+) = sirohydrochlorin + Fe(2+) [RHEA:24360]
  precorrin-2 + NAD(+) = sirohydrochlorin + NADH + 2 H(+) [RHEA:15613]
